# Vesicle trafficking > endocytic trafficking > Retromer-mediated protein recycling > BLOC-1 regulatory complex > component BLOS1

Organism: Avicennia marina
Source: MapMan bin assignment (PLAZA 5.0)

Genes assigned to this bin (1):
- MSTRG.17905

Identifier: 22.4.2.4.1
Parent bin: Vesicle trafficking > endocytic trafficking > Retromer-mediated protein recycling > BLOC-1 regulatory complex
